Organism: Harpegnathos saltator. Proteins placed by automatic annotation (unreviewed entries).

Member: 2-methoxy-6-polyprenyl-1,4-benzoquinol methylase (EC 2.1.1.201). Genes: coq5 (EAI_11017, E2BWU7)
  a 2-methoxy-6-(all-trans-polyprenyl)benzene-1,4-diol + S-adenosyl-L-methionine = a 5-methoxy-2-methyl-3-(all-trans-polyprenyl)benzene-1,4-diol + S-adenosyl-L-homocysteine + H(+) [RHEA:28286]
Member: 4-hydroxybenzoate polyprenyltransferase (EC 2.5.1.39). Genes: coq2 (EAI_13438, E2B2R4)
  an all-trans-polyprenyl diphosphate + 4-hydroxybenzoate = a 4-hydroxy-3-(all-trans-polyprenyl)benzoate + diphosphate [RHEA:44504]
  all-trans-decaprenyl diphosphate + 4-hydroxybenzoate = 4-hydroxy-3-(all-trans-decaprenyl)benzoate + diphosphate [RHEA:44564]
  all-trans-nonaprenyl diphosphate + 4-hydroxybenzoate = 4-hydroxy-3-(all-trans-nonaprenyl)benzoate + diphosphate [RHEA:17709]
Member: 4-hydroxy-3-methoxy-5-polyprenylbenzoate decarboxylase (EC 4.1.1.130). Genes: EAI_05221 (E2C9R0)
  a 4-hydroxy-3-methoxy-5-(all-trans-polyprenyl)benzoate + H(+) = a 2-methoxy-6-(all-trans-polyprenyl)phenol + CO2 [RHEA:81179]
Member: 4-hydroxy-3-polyprenylbenzoate 5-hydroxylase (EC 1.14.15.45); 2-methoxy-6-polyprenylphenol 4-hydroxylase (EC 1.14.15.46). Genes: coq6 (EAI_09740, E2C8K8)
  a 4-hydroxy-3-(all-trans-polyprenyl)benzoate + 2 reduced [2Fe-2S]-[ferredoxin] + O2 + 2 H(+) = a 3,4-dihydroxy-5-(all-trans-polyprenyl)benzoate + 2 oxidized [2Fe-2S]-[ferredoxin] + H2O [RHEA:81195]
  a 2-methoxy-6-(all-trans-polyprenyl)phenol + 2 reduced [2Fe-2S]-[ferredoxin] + O2 + 2 H(+) = a 2-methoxy-6-(all-trans-polyprenyl)benzene-1,4-diol + 2 oxidized [2Fe-2S]-[ferredoxin] + H2O [RHEA:81183]
Other members. Genes: EAI_00350 (E2BSH3)

Pathway: ubiquinone biosynthesis (cofactor biosynthesis) in Harpegnathos saltator.
